mTOR signaling pathway - Ceratosolen solmsi marchali (fig wasp)
KEGG pathway csol04150
Organism: Ceratosolen solmsi marchali (fig wasp) (Eukaryotes > Animals > Insects > Hymenoptera)
Projected from a reference pathway through KEGG orthologs, so not all of it need apply to this organism.
Class: Environmental Information Processing > Signal transduction

The mammalian (mechanistic) target of rapamycin (mTOR) is a highly conserved serine/threonine protein kinase, which exists in two complexes termed mTOR complex 1 (mTORC1) and 2 (mTORC2). mTORC1 contains mTOR, Raptor, PRAS40, Deptor, mLST8, Tel2 and Tti1. mTORC1 is activated by the presence of growth factors, amino acids, energy status, stress and oxygen levels to regulate several biological processes, including lipid metabolism, autophagy, protein synthesis and ribosome biogenesis. On the other hand, mTORC2, which consists of mTOR, mSin1, Rictor, Protor, Deptor, mLST8, Tel2 and Tti1, responds to growth factors and controls cytoskeletal organization, metabolism and survival.

## Interactions and regulation (reference wiring, genes placed by orthology)
* Key: -> activation, -| inhibition, => induced expression, =| repressed expression, --- binding, -+- dissociation, ..> indirect effect, -/- lost interaction, ... state change.
* mio group (mio, Nup44A, Wdr24, Wdr59, Sec13) -| Iml1/Nprl2/Nprl3
* Iml1/Nprl2/Nprl3 -| RagA-B
* RagA-B --- RagC-D
* mnd/gb --- CD98hc
* AMP -> AMPKalpha
* AMPKalpha -> the complex of Tsc1/gig + TBC1d7 (phosphorylation)
* AMPKalpha -| Tor (phosphorylation)
* the complex of Tsc1/gig + TBC1d7 -| Rheb
* Rheb -> Tor
* Tor --- Lst8; raptor; Tti1
* Tor -> CLIP-190; Lpin; 105359108 [RPS6KB]/105369023 [RPS6KB] (phosphorylation)
* Tor -| Atg1 (phosphorylation)
* 105359108 [RPS6KB]/105369023 [RPS6KB] -> eIF4B; RpS6 (phosphorylation)
* the complex of 105365004 [STK11] + 105361262 [STRADA] + Mo25 -> AMPKalpha (phosphorylation)
* 105362017 [SLC38A9] -> Lamtor1 group (Lamtor1, Lamtor2, Lamtor3, Lamtor4, Lamtor5)
* Lamtor1 group -> the complex of RagA-B + RagC-D
* the complex of RagA-B + RagC-D -> Tor
* Vha55 group (Vha55, Vha44, Vha36-1, Vha26, Vha14-1, Vha13, VhaSFD, 105364414 [ATPeV1A], 105368156 [ATPeV1A]) -> Lamtor1 group
* 105364094 [FNIP2] --- BHD
* the complex of BHD + 105364094 [FNIP2] -> the complex of RagA-B + RagC-D
* Skp2 -| RagA-B (ubiquitination)
* wg group (wg, Wnt10, 105362518 [WNT4], 105368807 [WNT5], 105367707 [WNT6], 105362923 [WNT7], 105366203 [WNT11]) -> the complex of fz2/105367495 [FZD1_7]/105367291 [FZD9_10] + arr
* the complex of fz2/105367495 [FZD1_7]/105367291 [FZD9_10] + arr -> dsh
* dsh -| 105361003 [GSK3B]
* 105361003 [GSK3B] -> the complex of Tsc1/gig + TBC1d7 (phosphorylation)
* fz2/105367495 [FZD1_7]/105367291 [FZD9_10] --- arr
* drk -> Sos
* Sos -> Ras85D
* Ras85D -> Raf
* Raf -> Dsor1 (phosphorylation)
* Dsor1 -> rl/105364284 [ERK] (phosphorylation)
* rl/105364284 [ERK] -> 105360921 [RPS6KA] (phosphorylation)
* rl/105364284 [ERK] -| the complex of Tsc1/gig + TBC1d7 (phosphorylation)
* 105360921 [RPS6KA] -| the complex of Tsc1/gig + TBC1d7 (phosphorylation)
* Pten -| Phosphatidylinositol-3,4,5-trisphosphate (phosphorylation)
* Phosphatidylinositol-3,4,5-trisphosphate -> Pdk1
* Pdk1 -> Akt (phosphorylation)
* Akt -> IKKbeta
* Akt -| PRAS40; the complex of Tsc1/gig + TBC1d7 (phosphorylation)
* PRAS40 -| raptor; Tor
* IKKbeta -> Tor (phosphorylation)
* Tor --- rictor
* Tor -> Rho1; Pkc53E (phosphorylation)
* rictor --- Sin1
* 105359108 [RPS6KB]/105369023 [RPS6KB] -| chico (phosphorylation)
* chico -> Pi3K92E/105361583 [PIK3R1_2_3] (phosphorylation)
* Pi3K92E/105361583 [PIK3R1_2_3] -> Phosphatidylinositol-3,4,5-trisphosphate
* Pi3K92E/105361583 [PIK3R1_2_3] -> Tor (phosphorylation)

## Genes
* mnd (105359928): Y+L amino acid transporter 2 [K13780]
* gb (105361240): Y+L amino acid transporter 2 [K13780]
* CD98hc (105361078): neutral and basic amino acid transport protein rBAT [K06519]
* 105362017: putative sodium-coupled neutral amino acid transporter 9 [K14995]
* 105364414: LOW QUALITY PROTEIN: V-type proton ATPase catalytic subunit A isoform 2-like [K02145; EC 7.1.2.2]
* 105368156: V-type proton ATPase catalytic subunit A [K02145; EC 7.1.2.2]
* Vha55 (105367994): V-type proton ATPase subunit B [K02147]
* Vha44 (105367322): V-type proton ATPase subunit C isoform X1 [K02148]
* Vha36-1 (105367775): V-type proton ATPase subunit D [K02149]
* Vha26 (105362132): LOW QUALITY PROTEIN: V-type proton ATPase subunit E [K02150]
* Vha14-1 (105365544): V-type proton ATPase subunit F [K02151]
* Vha13 (105366121): V-type proton ATPase subunit G [K02152]
* VhaSFD (105363903): V-type proton ATPase subunit H [K02144]
* Lamtor1 (105359152): ragulator complex protein LAMTOR1 [K20397]
* Lamtor2 (105359405): ragulator complex protein LAMTOR2 isoform X1 [K20398]
* Lamtor3 (105368564): ragulator complex protein LAMTOR3-A [K04370]
* Lamtor4 (105363339): ragulator complex protein LAMTOR4 homolog [K20399]
* Lamtor5 (105359841): uncharacterized protein LOC105359841 [K16344]
* BHD (105359290): folliculin [K09594]
* 105364094: folliculin-interacting protein 2 [K20401]
* RagA-B (105367676): ras-related GTP-binding protein A [K16185]
* RagC-D (105368397): ras-related GTP-binding protein C [K16186]
* mio (105364570): WD repeat-containing protein mio-B [K20407]
* Nup44A (105366036): nucleoporin seh1-A [K14299]
* Wdr24 (105364543): WD repeat-containing protein 24 isoform X1 [K20408]
* Wdr59 (105363180): WD repeat-containing protein 59 [K20409]
* Sec13 (105364657): protein SEC13 homolog [K14004]
* Iml1 (105361937): DEP domain-containing protein 5 [K20404]
* Nprl2 (105366597): nitrogen permease regulator 2-like protein [K20405]
* Nprl3 (105367228): LOW QUALITY PROTEIN: nitrogen permease regulator 3-like protein [K20406]
* Skp2 (105360476): S-phase kinase-associated protein 2 isoform X1 [K03875]
* raptor (105362360): regulatory-associated protein of mTOR isoform X1 [K07204]
* PRAS40 (105365101): uncharacterized protein LOC105365101 [K16184]
* Tor (105365573): serine/threonine-protein kinase mTOR [K07203; EC 2.7.11.1]
* Lst8 (105366923): target of rapamycin complex subunit lst8 [K08266]
* Tti1 (105367705): TELO2-interacting protein 1 homolog [K20403]
* CLIP-190 (105363511): CAP-Gly domain-containing linker protein 2 [K10421]
* Lpin (105363134): phosphatidate phosphatase LPIN1 isoform X1 [K15728; EC 3.1.3.4]
* Atg1 (105368928): serine/threonine-protein kinase unc-51 isoform X1 [K08269; EC 2.7.11.1]
* 105363949: eukaryotic translation initiation factor 4E type 2 [K03259]
* eIF4E4 (105367572): eukaryotic translation initiation factor 4E-like isoform X1 [K03259]
* 105359108: ribosomal protein S6 kinase beta-1-like [K04688; EC 2.7.11.1]
* 105369023: ribosomal protein S6 kinase beta-1-like [K04688; EC 2.7.11.1]
* eIF4B (105362670): eukaryotic translation initiation factor 4B-like [K03258]
* RpS6 (105365799): 40S ribosomal protein S6 [K02991]
* 105361262: STE20-related kinase adapter protein alpha [K08271]
* 105365004: LOW QUALITY PROTEIN: serine/threonine-protein kinase STK11-like [K07298; EC 2.7.11.1]
* Mo25 (105368736): protein Mo25 isoform X1 [K08272]
* AMPKalpha (105361328): 5'-AMP-activated protein kinase catalytic subunit alpha-2 [K07198; EC 2.7.11.31]
* Tsc1 (105360272): hamartin [K07206]
* gig (105362269): tuberin [K07207]
* TBC1d7 (105363391): TBC1 domain family member 7 [K20396]
* Rheb (105360665): GTP-binding protein Rheb homolog [K07208]
* wg (105367696): protein Wnt-1 [K03209]
* 105362518: protein Wnt-1-like [K00408]
* 105368807: protein Wnt-5b-like [K00444]
* 105367707: LOW QUALITY PROTEIN: protein Wnt-6 [K00445]
* 105362923: protein Wnt-7b isoform X1 [K00572]
* Wnt10 (105367718): protein Wnt-10a [K01357]
* 105366203: protein Wnt-11b-2-like [K01384]
* 105367495: LOW QUALITY PROTEIN: frizzled-2 [K02432]
* fz2 (105368145): frizzled-2-like [K02375]
* 105367291: frizzled-9-like [K02842]
* arr (105364466): low-density lipoprotein receptor-related protein 6 isoform X1 [K03068]
* dsh (105361264): segment polarity protein dishevelled homolog DVL-3 [K02353]
* 105361003: glycogen synthase kinase-3 beta isoform X1 [K03083; EC 2.7.11.26]
* ILP-2 (105364979): LIRP-like [K04526]
* 105365464: insulin-like [K05459]
* drk (105362095): protein enhancer of sevenless 2B [K04364]
* Sos (105360242): protein son of sevenless isoform X1 [K03099]
* Ras85D (105367931): ras-like protein 1 [K07827]
* Raf (105368960): raf homolog serine/threonine-protein kinase phl [K04365; EC 2.7.11.1]
* Dsor1 (105367539): dual specificity mitogen-activated protein kinase kinase dSOR1 [K04368; EC 2.7.12.2]
* rl (105364278): mitogen-activated protein kinase 1-like isoform X1 [K04371; EC 2.7.11.24]
* 105364284: mitogen-activated protein kinase 1-like [K04371; EC 2.7.11.24]
* 105360921: ribosomal protein S6 kinase 2 beta [K04373; EC 2.7.11.1]
* chico (105368177): insulin receptor substrate 1 isoform X2 [K16172]
* 105361583: uncharacterized protein LOC105361583 [K02649]
* Pi3K92E (105365929): phosphatidylinositol 4,5-bisphosphate 3-kinase catalytic subunit delta isoform [K00922; EC 2.7.1.153]
* Pten (105368591): phosphatidylinositol 3,4,5-trisphosphate 3-phosphatase and dual-specificity protein phosphatase PTEN isoform X1 [K01110; EC 3.1.3.16, 3.1.3.48, 3.1.3.67]
* Pdk1 (105360683): 3-phosphoinositide-dependent protein kinase 1 isoform X1 [K06276; EC 2.7.11.1]
* Akt (105363260): RAC serine/threonine-protein kinase [K04456; EC 2.7.11.1]
* IKKbeta (105359082): inhibitor of nuclear factor kappa-B kinase subunit alpha-like [K04467; EC 2.7.11.10]
* Sin1 (105368790): target of rapamycin complex 2 subunit MAPKAP1 [K20410]
* rictor (105360813): rapamycin-insensitive companion of mTOR [K08267]
* Rho1 (105361334): ras-like GTP-binding protein Rho1 isoform X1 [K04513]
* Pkc53E (105364907): protein kinase C, brain isozyme isoform X1 [K02677; EC 2.7.11.13]

## Compounds on the reference map, across all species
AMP; L-Arginine; L-Leucine; Phosphatidylinositol-3,4,5-trisphosphate

## Related pathways
* Glycerolipid metabolism; Autophagy - animal
